Phenylacetate degradation in Hymenobacter taeanensis

Class: Aromatic compound metabolism. Proteins placed by automatic annotation (unreviewed entries).

Member: phenylacetate--CoA ligase (EC 6.2.1.30). Genes: HMJ29_14700 (A0A6M6BHQ3)
  2-phenylacetate + ATP + CoA = phenylacetyl-CoA + AMP + diphosphate [RHEA:20956]
